D-alanine biosynthesis in Pueribacillus theae

Class: Amino-acid biosynthesis. Proteins placed by automatic annotation (unreviewed entries).

Sub-pathway: D-alanine from L-alanine
Step 1 of 1: alanine racemase (EC 5.1.1.1). Genes: alr (DCC39_17110, A0A2U1JP82)
  L-alanine = D-alanine [RHEA:20249]
